# DNA damage response > nucleotide excision repair (NER) > multi-functional TFIIh complex > core module > subunit TFB4

Organism: Coffea canephora
Source: MapMan bin assignment (PLAZA 5.0)

Genes assigned to this bin (1):
- Cc04_g13870

Identifier: 14.6.3.2.6
Parent bin: DNA damage response > nucleotide excision repair (NER) > multi-functional TFIIh complex > core module
